Pathway: Biotin metabolism - Shewanella vesiculosa
KEGG pathway svm00780
Organism: Shewanella vesiculosa (Prokaryotes > Bacteria > other Gammaproteobacteria > Shewanella)
Genes are placed on KEGG's reference pathway by orthology. The organism may not use every step.
Only part of this genome's gene assignments is listed here.
Class: Metabolism > Metabolism of cofactors and vitamins

[Biotin biosynthesis, pimeloyl-ACP/CoA => biotin (module M00123, complete in this genome)]
1) Pimeloyl-[acyl-carrier protein] => 8-Amino-7-oxononanoate. Pimeloyl-[acyl-carrier protein] + L-Alanine <=> 8-Amino-7-oxononanoate + Acyl-carrier protein + CO2 (R10124, EC 2.3.1.47). Catalysed by 8-amino-7-oxononanoate synthase: KDH10_000511.
2) New starting compound: Pimeloyl-CoA => 8-Amino-7-oxononanoate. Pimeloyl-CoA + L-Alanine <=> 8-Amino-7-oxononanoate + CoA + CO2 (R03210, EC 2.3.1.47). Catalysed by 8-amino-7-oxononanoate synthase: KDH10_000511.
3) 8-Amino-7-oxononanoate => 7,8-Diaminononanoate. S-Adenosyl-L-methionine + 8-Amino-7-oxononanoate <=> S-Adenosyl-4-methylthio-2-oxobutanoate + 7,8-Diaminononanoate (R03231, EC 2.6.1.62). Catalysed by adenosylmethionine---8-amino-7-oxononanoate aminotransferase: bioA (KDH10_000509).
4) 7,8-Diaminononanoate => Dethiobiotin. ATP + 7,8-Diaminononanoate + CO2 <=> ADP + Orthophosphate + Dethiobiotin (R03182, EC 6.3.3.3). Catalysed by dethiobiotin synthetase: bioD (KDH10_000513).
5) Dethiobiotin => Biotin. Dethiobiotin + Sulfur donor + 2 S-Adenosyl-L-methionine + 2 e- + 2 H+ <=> Biotin + 2 L-Methionine + 2 5'-Deoxyadenosine (R01078, EC 2.8.1.6). Catalysed by biotin synthase: bioB (KDH10_000510).

[Pimeloyl-ACP biosynthesis, BioC-BioH pathway, malonyl-ACP => pimeloyl-ACP (module M00572, partly present)]
1) Malonyl-[acyl-carrier protein] => Malonyl-[acp] methyl ester. S-Adenosyl-L-methionine + Malonyl-[acyl-carrier protein] <=> S-Adenosyl-L-homocysteine + Malonyl-[acp] methyl ester (R09543, EC 2.1.1.197). Catalysed by malonyl-CoA O-methyltransferase: KDH10_000512.
2) Malonyl-[acp] methyl ester => 3-Ketoglutaryl-[acp] methyl ester. Malonyl-[acp] methyl ester + Malonyl-[acyl-carrier protein] <=> 3-Ketoglutaryl-[acp] methyl ester + CO2 + Acyl-carrier protein (R10115, EC 2.3.1.179, 2.3.1.41). Catalysed by 3-oxoacyl-[acyl-carrier-protein] synthase I: fabB (KDH10_001475); 3-oxoacyl-[acyl-carrier-protein] synthase II: KDH10_002696.
3) 3-Ketoglutaryl-[acp] methyl ester => 3-Hydroxyglutaryl-[acp] methyl ester. 3-Ketoglutaryl-[acp] methyl ester + NADPH + H+ <=> 3-Hydroxyglutaryl-[acp] methyl ester + NADP+ (R10116, EC 1.1.1.100). Catalysed by 3-oxoacyl-[acyl-carrier protein] reductase: fabG (KDH10_000534).
4) 3-Hydroxyglutaryl-[acp] methyl ester => Enoylglutaryl-[acp] methyl ester. 3-Hydroxyglutaryl-[acp] methyl ester <=> Enoylglutaryl-[acp] methyl ester + H2O (R10117, EC 4.2.1.59). Catalysed by 3-hydroxyacyl-[acyl-carrier-protein] dehydratase: fabZ (KDH10_001637).
5) Enoylglutaryl-[acp] methyl ester => Glutaryl-[acp] methyl ester. Reaction R10118.
6) Glutaryl-[acp] methyl ester => 3-Ketopimeloyl-[acp] methyl ester. Glutaryl-[acp] methyl ester + Malonyl-[acyl-carrier protein] <=> 3-Ketopimeloyl-[acp] methyl ester + CO2 + Acyl-carrier protein (R10119, EC 2.3.1.179, 2.3.1.41). Catalysed by 3-oxoacyl-[acyl-carrier-protein] synthase I: fabB; 3-oxoacyl-[acyl-carrier-protein] synthase II: KDH10_002696.
7) 3-Ketopimeloyl-[acp] methyl ester => 3-Hydroxypimeloyl-[acp] methyl ester. 3-Ketopimeloyl-[acp] methyl ester + NADPH + H+ <=> 3-Hydroxypimeloyl-[acp] methyl ester + NADP+ (R10120, EC 1.1.1.100). Catalysed by 3-oxoacyl-[acyl-carrier protein] reductase: fabG.
8) 3-Hydroxypimeloyl-[acp] methyl ester => Enoylpimeloyl-[acp] methyl ester. 3-Hydroxypimeloyl-[acp] methyl ester <=> Enoylpimeloyl-[acp] methyl ester + H2O (R10121, EC 4.2.1.59). Catalysed by 3-hydroxyacyl-[acyl-carrier-protein] dehydratase: fabZ.
9) Enoylpimeloyl-[acp] methyl ester => Pimeloyl-[acyl-carrier protein] methyl ester. Reaction R10122.
10) Pimeloyl-[acyl-carrier protein] methyl ester => Pimeloyl-[acyl-carrier protein]. Pimeloyl-[acyl-carrier protein] methyl ester + H2O <=> Pimeloyl-[acyl-carrier protein] + Methanol (R09725, EC 3.1.1.85). Catalysed by pimeloyl-[acyl-carrier protein] methyl ester esterase: bioH (KDH10_002787).

[Further reactions]
  8-Amino-7-(carboxyamino)nonanoate => Dethiobiotin. 8-Amino-7-(carboxyamino)nonanoate + ATP <=> Dethiobiotin + ADP + Orthophosphate (R12934, EC 6.3.3.3). Catalysed by dethiobiotin synthetase: bioD.
  Biotin => Biotinyl-5'-AMP. ATP + Biotin <=> Diphosphate + Biotinyl-5'-AMP (R01074, EC 6.3.4.15). Catalysed by BirA family transcriptional regulator, biotin operon repressor / biotin---[acetyl-CoA-carboxylase] ligase: birA (KDH10_002914).
  Biotinyl-5'-AMP => Holo-[carboxylase]. Biotinyl-5'-AMP + Apo-[carboxylase] <=> AMP + Holo-[carboxylase] (R05145, EC 6.3.4.15). Catalysed by BirA family transcriptional regulator, biotin operon repressor / biotin---[acetyl-CoA-carboxylase] ligase: birA.

[Modules complete in this genome]
  Biotin biosynthesis, pimeloyl-ACP/CoA => biotin (M00123)
